A KEGG organism pathway
Organism: Leuconostoc suionicum (Prokaryotes > Bacteria > Bacilli > Leuconostoc)
Genes are placed on KEGG's reference pathway by orthology. The organism may not use every step.

## Reaction sequence 1
1) D-Glucose 1-phosphate => dTDP-glucose. dTTP + D-Glucose 1-phosphate <=> Diphosphate + dTDP-glucose (R02328, EC 2.7.7.24). Catalysed by glucose-1-phosphate thymidylyltransferase: A6B45_06725.
2) dTDP-glucose => dTDP-4-oxo-6-deoxy-D-glucose. dTDP-glucose <=> dTDP-4-oxo-6-deoxy-D-glucose + H2O (R06513, EC 4.2.1.46). Catalysed by dTDP-glucose 4,6-dehydratase: A6B45_06715.
3) dTDP-4-oxo-6-deoxy-D-glucose <=> dTDP-4-dehydro-beta-L-rhamnose (R06514, EC 5.1.3.13). Catalysed by dTDP-4-dehydrorhamnose 3,5-epimerase: A6B45_06720.
4) dTDP-4-dehydro-beta-L-rhamnose => dTDP-L-rhamnose. dTDP-L-rhamnose + NADP+ <=> dTDP-4-dehydro-beta-L-rhamnose + NADPH + H+ (R02777, EC 1.1.1.133). Catalysed by dTDP-4-dehydrorhamnose reductase: A6B45_06710.

The pathway described above: Polyketide sugar unit biosynthesis - Leuconostoc suionicum
KEGG pathway lsu00523
Class: Metabolism > Metabolism of terpenoids and polyketides

## Modules complete in this genome
  dTDP-L-Rha biosynthesis, Glc-1P => dTDP-L-Rha (M00793)
